Organism: Hordeum vulgare
Source: MapMan bin assignment (PLAZA 5.0)

Genes assigned to this bin (1):
- Horvu_MOREX_4H01G161900

MapMan bin: RNA processing > ribonuclease activities > RNA-dependent RNase P complex > component RPP30/POP2
Identifier: 16.6.3.2
Parent bin: RNA processing > ribonuclease activities > RNA-dependent RNase P complex
